Pathway: Motor proteins - Brassica oleracea (wild cabbage)
KEGG pathway boe04814
Organism: Brassica oleracea (wild cabbage) (Eukaryotes > Plants > Eudicots > Mustard family)
Derived from the reference map by orthology, which does not show that the pathway is active here.
Class: Cellular Processes > Cell motility

## Genes
- 106300201: tubulin alpha-6 chain [K07374]
- 106318519: tubulin alpha-3 chain isoform X1 [K07374]
- 106318830: tubulin alpha-3 chain isoform X1 [K07374]
- 106322046: tubulin alpha-3 chain-like [K07374]
- 106327575: tubulin alpha-3 chain-like isoform X1 [K07374]
- 106334604: tubulin alpha-2 chain [K07374]
- 106334732: tubulin alpha-3 chain [K07374]
- 106300450: tubulin beta-1 chain [K07375]
- 106306087: tubulin beta-9 chain [K07375]
- 106306244: tubulin beta-4 chain-like [K07375]
- 106306335: tubulin beta-9 chain-like [K07375]
- 106306400: tubulin beta-8 chain [K07375]
- 106318126: tubulin beta-6 chain [K07375]
- 106318679: tubulin beta-4 chain [K07375]
- 106327023: tubulin beta-4 chain-like [K07375]
- 106328101: tubulin beta-9 chain-like [K07375]
- 106335184: tubulin beta-2 chain [K07375]
- 106335340: tubulin beta-2 chain [K07375]
- 106335424: tubulin beta-2 chain [K07375]
- 106342240: tubulin beta chain [K07375]
- 106342365: tubulin beta-7 chain-like [K07375]
- 106342573: tubulin beta-7 chain [K07375]
- 106295461: actin-2 [K10355]
- 106295995: actin-11 [K10355]
- 106299973: actin-2-like [K10355]
- 106312299: actin-1 [K10355]
- 106313896: LOW QUALITY PROTEIN: actin-12 [K10355]
- 106315376: actin-2 [K10355]
- 106318407: actin-7-like [K10355]
- 106322848: actin-12-like [K10355]
- 106323951: actin-1-like [K10355]
- 106327159: actin-7 [K10355]
- 106327507: actin-12-like [K10355]
- 106328190: actin-12-like [K10355]
- 106329096: actin-12-like [K10355]
- 106329240: actin-12 [K10355]
- 106335269: actin-2-like [K10355]
- 106335398: actin-7-like [K10355]
- 106335519: actin-1-like [K10355]
- 106337032: actin-1 [K10355]
- 106341965: actin-1-like [K10355]
- 106342197: actin-1-like [K10355]
- 106342445: actin-1-like [K10355]
- 106295239: LOW QUALITY PROTEIN: myosin-9 [K10357]
- 106296214: myosin-4 [K10357]
- 106300302: myosin-16-like isoform X1 [K10357]
- 106301532: myosin-13-like [K10357]
- 106304971: myosin-14 [K10357]
- 106306005: LOW QUALITY PROTEIN: myosin-6-like [K10357]
- 106306833: myosin-15 isoform X1 [K10357]
- 106307020: myosin-15-like isoform X1 [K10357]
- 106307333: myosin-9 [K10357]
- 106309664: myosin-8 [K10357]
- 106311736: myosin-7 isoform X1 [K10357]
- 106311845: myosin-5 isoform X1 [K10357]
- 106315389: myosin-6 [K10357]
- 106317868: myosin-13 isoform X1 [K10357]
- 106318095: myosin-2 [K10357]
- 106318430: myosin-11 [K10357]
- 106326995: myosin-17 isoform X1 [K10357]
- 106327089: myosin-2-like isoform X1 [K10357]
- 106328938: myosin-10-like [K10357]
- 106334759: myosin-17-like [K10357]
- 106335309: myosin-12 isoform X1 [K10357]
- 106342439: myosin-10 isoform X1 [K10357]
- 106343037: myosin-16 isoform X1 [K10357]
- 106331636: F-actin-capping protein subunit alpha-like [K10364]
- 106342943: F-actin-capping protein subunit alpha [K10364]
- 106298645: probable F-actin-capping protein subunit beta [K10365]
- 106312175: tubulin gamma-1 chain [K10389]
- 106295309: kinesin-13A-like isoform X1 [K10393]
- 106295605: kinesin-13A-like isoform X1 [K10393]
- 106306933: kinesin-13A-like isoform X1 [K10393]
- 106316292: kinesin-13A [K10393]
- 106339010: kinesin-13A [K10393]
- 106310176: 125 kDa kinesin-related protein [K10398]
- 106336629: probable 125 kDa kinesin-related protein [K10398]
- 106337291: probable 125 kDa kinesin-related protein [K10398]
- 106337352: probable 125 kDa kinesin-related protein [K10398]
- 106342818: 125 kDa kinesin-related protein [K10398]
- 106295081: phragmoplast orienting kinesin 2 [K10400]
- 106295488: phragmoplast orienting kinesin-1 isoform X1 [K10400]
- 106306753: kinesin-like protein KIN12B [K10400]
- 106313485: kinesin-like protein KIN12B isoform X1 [K10400]
- 106328222: kinesin-like protein KIN12B [K10400]
- 106335405: phragmoplast orienting kinesin 2 [K10400]
- 106306813: kinesin-like protein KIF22 isoform X1 [K10403]
- 106319064: kinesin-like protein KIF3C isoform X1 [K10403]
- 106319405: kinesin-like protein KIF22-B [K10403]
- 106328584: kinesin-like protein KIF22 [K10403]
- 106313099: kinesin-3 [K10405; EC 5.6.1.4]
- 106317088: kinesin-2 [K10405; EC 5.6.1.4]
- 106319256: kinesin-3-like [K10405; EC 5.6.1.4]
- 106319340: kinesin-5 [K10405; EC 5.6.1.4]
- 106293229: kinesin-2 [K10406]
- 106297098: kinesin-4-like [K10406]
- 106300992: kinesin-4 [K10406]
- 106302127: kinesin-4-like [K10406]
- 106307275: kinesin-like protein Klp68D [K10406]
- 106308268: kinesin-4 [K10406]
- 106310030: kinesin KP1 [K10406]
- 106313466: carboxy-terminal kinesin 2-like [K10406]
- 106316588: kinesin-4-like [K10406]
- 106319032: kinesin-4-like isoform X1 [K10406]
- 106319137: kinesin-4-like isoform X1 [K10406]
- 106319954: kinesin KP1-like [K10406]
- 106323066: kinesin-like protein klp-3 [K10406]
- 106327477: kinesin-like protein KIF11 isoform X1 [K10406]
- 106337782: kinesin-4-like [K10406]
- 106340524: LOW QUALITY PROTEIN: kinesin-4 [K10406]
- 106342924: kinesin-4-like [K10406]
- 106343190: kinesin-4 isoform X1 [K10406]
- 106293252: dynein light chain 1 [K10418]
- 106300741: dynein light chain LC6 [K10418]
- 106300874: dynein light chain 1 [K10418]
- 106301618: dynein light chain 2 [K10418]
- 106303792: dynein light chain 1 [K10418]
- 106307495: dynein light chain LC6 [K10418]
- 106307782: dynein light chain 1 [K10418]
- 106325149: uncharacterized protein LOC106325149 [K10418]
- 106325807: dynein light chain 2 [K10418]
- 106332290: uncharacterized protein LOC106332290 [K10418]
- 106333434: dynein light chain 1 [K10418]
- 106343361: dynein light chain 1 [K10418]
- 106295229: kinesin-related protein 11 [K11498]
- 106303490: LOW QUALITY PROTEIN: kinesin-like protein NACK1 [K11498]
- 106304992: uncharacterized protein LOC106304992 [K11498]
- 106305919: kinesin-like protein NACK1 isoform X1 [K11498]
- 106306279: kinesin-related protein 11-like isoform X1 [K11498]
- 106306403: kinesin-like protein NACK1 [K11498]
- 106307063: kinesin-like protein NACK2 [K11498]
- 106311914: kinesin-like protein NACK1 isoform X1 [K11498]
- 106312055: kinesin-related protein 11 isoform X1 [K11498]
- 106312258: kinesin-like protein NACK1 [K11498]
- 106312661: kinesin-like protein NACK1 [K11498]
- 106314419: spindle pole body component 110-like [K11498]
- 106314877: kinesin-like protein NACK1 [K11498]
- 106319536: kinesin-related protein 4-like [K11498]
- 106325455: kinesin-like protein NACK1 [K11498]
- 106327702: kinesin-II 85 kDa subunit [K11498]
- 106335391: kinesin-related protein 11-like [K11498]
- 106336004: kinesin-like protein NACK2 isoform X1 [K11498]
- 106336171: kinesin-related protein 4 isoform X1 [K11498]
- 106336570: kinesin-like protein NACK1 [K11498]
- 106337434: LOW QUALITY PROTEIN: centromere-associated protein E-like [K11498]
- 106343110: centromere-associated protein E isoform X1 [K11498]
- 106343397: kinesin-like protein NACK1 [K11498]
- 106335333: kinesin-like protein KIF19 [K26157]
- 106344091: kinesin-like protein KIF19 [K26157]
